Phospholipid metabolism in Oceanicoccus sagamiensis

Class: Lipid metabolism. Proteins placed by automatic annotation (unreviewed entries).

Member: phosphate acyltransferase (EC 2.3.1.274). Genes: plsX (BST96_16315, A0A1X9NNR2)
  a fatty acyl-[ACP] + phosphate = an acyl phosphate + holo-[ACP] [RHEA:42292]
